# Coq8a
Organism: Mus musculus (translated from human by orthology)
Evidence: text mining, prediction, high-throughput screens or automatic expansion of pathway diagrams; not curated as such by hand
Identifier: Q60936
Protein name: Atypical kinase COQ8A, mitochondrial

Text-mined or predicted regulation:
- Zbtb4 (Zinc finger and BTB domain-containing protein 4) induces transcription of Coq8a [ExTRI; PMID 20144594]
- Transcription factors without a cited paper, each regulates transcription of Coq8a: Cebpa, Ctcf, E2f1, E2f4, Egr1, Foxa1, Stat1, Tfap2c, Vdr, Znf263 [PAZAR, DoRothEA confidence D]; E2f6, Max, Nfya [ENCODE-proximal]; Ets1, Hnf4a [HOCOMOCO, PAZAR, DoRothEA confidence C]; Etv1 [HOCOMOCO, ReMap, DoRothEA confidence C]; Fos [ENCODE-proximal, PAZAR, DoRothEA confidence D]; Foxk1, Irf3, Prdm14, Tfdp1 [ReMap, DoRothEA confidence D]; Nfyb [ARACNe-GTEx, ENCODE-proximal, ReMap, DoRothEA confidence C]; Tgif2 [JASPAR, ReMap, DoRothEA confidence C]